Glycerolipid metabolism in Neolamprologus brichardi

Class: Lipid metabolism. Proteins placed by automatic annotation (unreviewed entries).

Member: diacylglycerol kinase (ATP) (EC 2.7.1.107). Genes: ENSNBRG00000019470.1 (A0A3Q4HWM0)
  a 1,2-diacyl-sn-glycerol + ATP = a 1,2-diacyl-sn-glycero-3-phosphate + ADP + H(+) [RHEA:10272]
  1,2-di-(9Z-octadecenoyl)-sn-glycerol + ATP = 1,2-di-(9Z-octadecenoyl)-sn-glycero-3-phosphate + ADP + H(+) [RHEA:40327]
Member: diacylglycerol kinase (ATP) (EC 2.7.1.107); acylglycerol kinase (EC 2.7.1.94); ceramide kinase (EC 2.7.1.138). Genes: ENSNBRG00000016516.1 (A0A3Q4HLU0)
  a 1,2-diacyl-sn-glycerol + ATP = a 1,2-diacyl-sn-glycero-3-phosphate + ADP + H(+) [RHEA:10272]
  1,2-di-(9Z-octadecenoyl)-sn-glycerol + ATP = 1,2-di-(9Z-octadecenoyl)-sn-glycero-3-phosphate + ADP + H(+) [RHEA:40327]
  a monoacylglycerol + ATP = a monoacyl-sn-glycero-3-phosphate + ADP + H(+) [RHEA:19293]
  1-hexadecanoyl-sn-glycerol + ATP = 1-hexadecanoyl-sn-glycero-3-phosphate + ADP + H(+) [RHEA:43308]
  N-(hexanoyl)sphing-4-enine + ATP = N-hexanoylsphing-4-enine 1-phosphate + ADP + H(+) [RHEA:43312]
  2-(5Z,8Z,11Z,14Z-eicosatetraenoyl)-glycerol + ATP = 2-(5Z,8Z,11Z,14Z-eicosatetraenoyl)-sn-glycero-3-phosphate + ADP + H(+) [RHEA:43316]
  1-(9Z-octadecenoyl)-sn-glycerol + ATP = 1-(9Z-octadecenoyl)-sn-glycero-3-phosphate + ADP + H(+) [RHEA:41079]
  a 1-acyl-sn-glycerol + ATP = a 1-acyl-sn-glycero-3-phosphate + ADP + H(+) [RHEA:33747]
  1-(5Z,8Z,11Z,14Z-eicosatetraenoyl)-sn-glycerol + ATP = 1-(5Z,8Z,11Z,14Z-eicosatetraenoyl)-sn-glycero-3-phosphate + ADP + H(+) [RHEA:43328]
  an N-acylsphing-4-enine + ATP = an N-acylsphing-4-enine 1-phosphate + ADP + H(+) [RHEA:17929]
  a 2-acylglycerol + ATP = a 2-acyl-sn-glycerol 3-phosphate + ADP + H(+) [RHEA:39847]
Member: diacylglycerol kinase (ATP) (EC 2.7.1.107). Genes: ENSNBRG00000012083.1 (A0A3Q4H0U5), ENSNBRG00000018290.1 (A0A3Q4HLB7)
  a 1,2-diacyl-sn-glycerol + ATP = a 1,2-diacyl-sn-glycero-3-phosphate + ADP + H(+) [RHEA:10272]
  1,2-di-(9Z-octadecenoyl)-sn-glycerol + ATP = 1,2-di-(9Z-octadecenoyl)-sn-glycero-3-phosphate + ADP + H(+) [RHEA:40327]
  1-octadecanoyl-2-(5Z,8Z,11Z,14Z-eicosatetraenoyl)-sn-glycerol + ATP = 1-octadecanoyl-2-(5Z,8Z,11Z,14Z-eicosatetraenoyl)-sn-glycero-3-phosphate + ADP + H(+) [RHEA:40323]
Member: diacylglycerol kinase (ATP) (EC 2.7.1.107). Genes: ENSNBRG00000011568.1 (A0A3Q4H4Z2), ENSNBRG00000014608.1 (A0A3Q4HFJ0)
  a 1,2-diacyl-sn-glycerol + ATP = a 1,2-diacyl-sn-glycero-3-phosphate + ADP + H(+) [RHEA:10272]
  1,2-di-(9Z-octadecenoyl)-sn-glycerol + ATP = 1,2-di-(9Z-octadecenoyl)-sn-glycero-3-phosphate + ADP + H(+) [RHEA:40327]
  1-octadecanoyl-2-(5Z,8Z,11Z,14Z-eicosatetraenoyl)-sn-glycerol + ATP = 1-octadecanoyl-2-(5Z,8Z,11Z,14Z-eicosatetraenoyl)-sn-glycero-3-phosphate + ADP + H(+) [RHEA:40323]
  1,2-didecanoyl-sn-glycerol + ATP = 1,2-didecanoyl-sn-glycero-3-phosphate + ADP + H(+) [RHEA:43428]
Member: retinol O-fatty-acyltransferase (EC 2.3.1.76); diacylglycerol O-acyltransferase (EC 2.3.1.20). Genes: ENSNBRG00000014736.1 (A0A3Q4HFL3)
  hexadecan-1-ol + hexadecanoyl-CoA = hexadecyl hexadecanoate + CoA [RHEA:38167]
  hexadecane-1,2-diol + 2 hexadecanoyl-CoA = 1,2-O,O-dihexadecanoyl-1,2-hexadecanediol + 2 CoA [RHEA:38211]
  1,2-di-(9Z-octadecenoyl)-glycerol + (9Z)-octadecenoate + H(+) = 1,2,3-tri-(9Z-octadecenoyl)-glycerol + H2O [RHEA:38379]
  all-trans-retinol + an acyl-CoA = an all-trans-retinyl ester + CoA [RHEA:11488]
  2-(9Z-octadecenoyl)-glycerol + hexadecanoyl-CoA = 1-hexadecanoyl-2-(9Z-octadecenoyl)-sn-glycerol + CoA [RHEA:38071]
  1-O-(9Z-octadecenyl)-glycerol + (9Z)-octadecenoyl-CoA = 1-O-(9Z-octadecyl)-3-(9Z-octadecenoyl)-glycerol + CoA [RHEA:55340]
  hexadecane-1,2-diol + hexadecanoyl-CoA = 2-hydroxyhexadecyl hexadecanoate + CoA [RHEA:38171]
  all-trans-retinol + hexadecanoyl-CoA = all-trans-retinyl hexadecanoate + CoA [RHEA:38175]
  an acyl-CoA + a 1,2-diacyl-sn-glycerol = a triacyl-sn-glycerol + CoA [RHEA:10868]
  1-O-(9Z-octadecyl)-3-(9Z-octadecenoyl)-glycerol + (9Z)-octadecenoyl-CoA = 1-O-(9Z-octadecenyl)-2,3-di-(9Z-octadecenoyl)glycerol + CoA [RHEA:55344]
  1-octadecanoyl-2-(5Z,8Z,11Z,14Z-eicosatetraenoyl)-sn-glycerol + (9Z)-octadecenoyl-CoA = 1-octadecanoyl-2-(5Z,8Z,11Z,14Z)-eicosatetraenoyl-3-(9Z)-octadecenoyl-sn-glycerol + CoA [RHEA:38307]
  13-cis-retinol + hexadecanoyl-CoA = 13-cis-retinyl hexadecanoate + CoA [RHEA:55296]
  1,3-di-(9Z-octadecenoyl)-glycerol + (9Z)-octadecenoyl-CoA = 1,2,3-tri-(9Z-octadecenoyl)-glycerol + CoA [RHEA:38435]
  2,3-di-(9Z)-octadecenoyl-sn-glycerol + (9Z)-octadecenoyl-CoA = 1,2,3-tri-(9Z-octadecenoyl)-glycerol + CoA [RHEA:38439]
  1,2-di-(9Z-octadecenoyl)-sn-glycerol + hexadecanoyl-CoA = 1,2-di-(9Z)-octadecenoyl-3-hexadecanoyl-sn-glycerol + CoA [RHEA:38163]
  1,2-di-(9Z-octadecenoyl)-sn-glycerol + (9Z)-octadecenoyl-CoA = 1,2,3-tri-(9Z-octadecenoyl)-glycerol + CoA [RHEA:38219]
  2-(9Z-octadecenoyl)-glycerol + (9Z)-octadecenoyl-CoA = 1,2-di-(9Z-octadecenoyl)-sn-glycerol + CoA [RHEA:37911]
  1-(9Z-octadecenoyl)-glycerol + (9Z)-octadecenoyl-CoA = 1,2-di-(9Z-octadecenoyl)-glycerol + CoA [RHEA:37915]
Member: retinol O-fatty-acyltransferase (EC 2.3.1.76); diacylglycerol O-acyltransferase (EC 2.3.1.20). Genes: ENSNBRG00000014736.1 (A0A3Q4HPN2)
  hexadecane-1,2-diol + hexadecanoyl-CoA = 2-hydroxyhexadecyl hexadecanoate + CoA [RHEA:38171]
  2-(9Z-octadecenoyl)-glycerol + hexadecanoyl-CoA = 1-hexadecanoyl-2-(9Z-octadecenoyl)-sn-glycerol + CoA [RHEA:38071]
  all-trans-retinol + an acyl-CoA = an all-trans-retinyl ester + CoA [RHEA:11488]
  1,2-di-(9Z-octadecenoyl)-glycerol + (9Z)-octadecenoate + H(+) = 1,2,3-tri-(9Z-octadecenoyl)-glycerol + H2O [RHEA:38379]
  1-octadecanoyl-2-(5Z,8Z,11Z,14Z-eicosatetraenoyl)-sn-glycerol + (9Z)-octadecenoyl-CoA = 1-octadecanoyl-2-(5Z,8Z,11Z,14Z)-eicosatetraenoyl-3-(9Z)-octadecenoyl-sn-glycerol + CoA [RHEA:38307]
  13-cis-retinol + hexadecanoyl-CoA = 13-cis-retinyl hexadecanoate + CoA [RHEA:55296]
  1,2-di-(9Z-octadecenoyl)-sn-glycerol + (9Z)-octadecenoyl-CoA = 1,2,3-tri-(9Z-octadecenoyl)-glycerol + CoA [RHEA:38219]
  hexadecan-1-ol + hexadecanoyl-CoA = hexadecyl hexadecanoate + CoA [RHEA:38167]
  2-(9Z-octadecenoyl)-glycerol + (9Z)-octadecenoyl-CoA = 1,2-di-(9Z-octadecenoyl)-sn-glycerol + CoA [RHEA:37911]
  1-(9Z-octadecenoyl)-glycerol + (9Z)-octadecenoyl-CoA = 1,2-di-(9Z-octadecenoyl)-glycerol + CoA [RHEA:37915]
  1-O-(9Z-octadecenyl)-glycerol + (9Z)-octadecenoyl-CoA = 1-O-(9Z-octadecyl)-3-(9Z-octadecenoyl)-glycerol + CoA [RHEA:55340]
  1-O-(9Z-octadecyl)-3-(9Z-octadecenoyl)-glycerol + (9Z)-octadecenoyl-CoA = 1-O-(9Z-octadecenyl)-2,3-di-(9Z-octadecenoyl)glycerol + CoA [RHEA:55344]
  hexadecane-1,2-diol + 2 hexadecanoyl-CoA = 1,2-O,O-dihexadecanoyl-1,2-hexadecanediol + 2 CoA [RHEA:38211]
  1,2-di-(9Z-octadecenoyl)-sn-glycerol + hexadecanoyl-CoA = 1,2-di-(9Z)-octadecenoyl-3-hexadecanoyl-sn-glycerol + CoA [RHEA:38163]
  2,3-di-(9Z)-octadecenoyl-sn-glycerol + (9Z)-octadecenoyl-CoA = 1,2,3-tri-(9Z-octadecenoyl)-glycerol + CoA [RHEA:38439]
  all-trans-retinol + hexadecanoyl-CoA = all-trans-retinyl hexadecanoate + CoA [RHEA:38175]
  an acyl-CoA + a 1,2-diacyl-sn-glycerol = a triacyl-sn-glycerol + CoA [RHEA:10868]
  1,3-di-(9Z-octadecenoyl)-glycerol + (9Z)-octadecenoyl-CoA = 1,2,3-tri-(9Z-octadecenoyl)-glycerol + CoA [RHEA:38435]
Member: diacylglycerol kinase (ATP) (EC 2.7.1.107). Genes: ENSNBRG00000017837.1 (A0A3Q4HR86), ENSNBRG00000017802.1 (A0A3Q4HZS2), ENSNBRG00000013510.1 (A0A3Q4MRJ5), ENSNBRG00000014924.1 (A0A3Q4MU63)
  1,2-di-(9Z-octadecenoyl)-sn-glycerol + ATP = 1,2-di-(9Z-octadecenoyl)-sn-glycero-3-phosphate + ADP + H(+) [RHEA:40327]
  a 1,2-diacyl-sn-glycerol + ATP = a 1,2-diacyl-sn-glycero-3-phosphate + ADP + H(+) [RHEA:10272]
Member: diacylglycerol kinase (ATP) (EC 2.7.1.107); acylglycerol kinase (EC 2.7.1.94); ceramide kinase (EC 2.7.1.138). Genes: ENSNBRG00000016516.1 (A0A3Q4HVR9)
  1,2-di-(9Z-octadecenoyl)-sn-glycerol + ATP = 1,2-di-(9Z-octadecenoyl)-sn-glycero-3-phosphate + ADP + H(+) [RHEA:40327]
  a 1,2-diacyl-sn-glycerol + ATP = a 1,2-diacyl-sn-glycero-3-phosphate + ADP + H(+) [RHEA:10272]
  a 1-acyl-sn-glycerol + ATP = a 1-acyl-sn-glycero-3-phosphate + ADP + H(+) [RHEA:33747]
  1-(5Z,8Z,11Z,14Z-eicosatetraenoyl)-sn-glycerol + ATP = 1-(5Z,8Z,11Z,14Z-eicosatetraenoyl)-sn-glycero-3-phosphate + ADP + H(+) [RHEA:43328]
  a monoacylglycerol + ATP = a monoacyl-sn-glycero-3-phosphate + ADP + H(+) [RHEA:19293]
  an N-acylsphing-4-enine + ATP = an N-acylsphing-4-enine 1-phosphate + ADP + H(+) [RHEA:17929]
  a 2-acylglycerol + ATP = a 2-acyl-sn-glycerol 3-phosphate + ADP + H(+) [RHEA:39847]
  1-(9Z-octadecenoyl)-sn-glycerol + ATP = 1-(9Z-octadecenoyl)-sn-glycero-3-phosphate + ADP + H(+) [RHEA:41079]
  1-hexadecanoyl-sn-glycerol + ATP = 1-hexadecanoyl-sn-glycero-3-phosphate + ADP + H(+) [RHEA:43308]
  N-(hexanoyl)sphing-4-enine + ATP = N-hexanoylsphing-4-enine 1-phosphate + ADP + H(+) [RHEA:43312]
  2-(5Z,8Z,11Z,14Z-eicosatetraenoyl)-glycerol + ATP = 2-(5Z,8Z,11Z,14Z-eicosatetraenoyl)-sn-glycero-3-phosphate + ADP + H(+) [RHEA:43316]
Member: diacylglycerol kinase (ATP) (EC 2.7.1.107). Genes: ENSNBRG00000012083.1 (A0A3Q4HGE8), ENSNBRG00000018290.1 (A0A3Q4HTP7)
  1,2-di-(9Z-octadecenoyl)-sn-glycerol + ATP = 1,2-di-(9Z-octadecenoyl)-sn-glycero-3-phosphate + ADP + H(+) [RHEA:40327]
  a 1,2-diacyl-sn-glycerol + ATP = a 1,2-diacyl-sn-glycero-3-phosphate + ADP + H(+) [RHEA:10272]
  1-octadecanoyl-2-(5Z,8Z,11Z,14Z-eicosatetraenoyl)-sn-glycerol + ATP = 1-octadecanoyl-2-(5Z,8Z,11Z,14Z-eicosatetraenoyl)-sn-glycero-3-phosphate + ADP + H(+) [RHEA:40323]
Member: diacylglycerol kinase (ATP) (EC 2.7.1.107). Genes: ENSNBRG00000014871.1 (A0A3Q4H9I8), ENSNBRG00000014608.1 (A0A3Q4HB76)
  1,2-di-(9Z-octadecenoyl)-sn-glycerol + ATP = 1,2-di-(9Z-octadecenoyl)-sn-glycero-3-phosphate + ADP + H(+) [RHEA:40327]
  a 1,2-diacyl-sn-glycerol + ATP = a 1,2-diacyl-sn-glycero-3-phosphate + ADP + H(+) [RHEA:10272]
  1-octadecanoyl-2-(5Z,8Z,11Z,14Z-eicosatetraenoyl)-sn-glycerol + ATP = 1-octadecanoyl-2-(5Z,8Z,11Z,14Z-eicosatetraenoyl)-sn-glycero-3-phosphate + ADP + H(+) [RHEA:40323]
  1,2-didecanoyl-sn-glycerol + ATP = 1,2-didecanoyl-sn-glycero-3-phosphate + ADP + H(+) [RHEA:43428]
Member: diacylglycerol kinase (ATP) (EC 2.7.1.107); alkylglycerol kinase (EC 2.7.1.93). Genes: ENSNBRG00000006079.1 (A0A3Q4GML1)
  1,2-di-(9Z-octadecenoyl)-sn-glycerol + ATP = 1,2-di-(9Z-octadecenoyl)-sn-glycero-3-phosphate + ADP + H(+) [RHEA:40327]
  a 1,2-diacyl-sn-glycerol + ATP = a 1,2-diacyl-sn-glycero-3-phosphate + ADP + H(+) [RHEA:10272]
  1-octadecanoyl-2-(5Z,8Z,11Z,14Z-eicosatetraenoyl)-sn-glycerol + ATP = 1-octadecanoyl-2-(5Z,8Z,11Z,14Z-eicosatetraenoyl)-sn-glycero-3-phosphate + ADP + H(+) [RHEA:40323]
  1,2-didecanoyl-sn-glycerol + ATP = 1,2-didecanoyl-sn-glycero-3-phosphate + ADP + H(+) [RHEA:43428]
  a 1-O-alkyl-sn-glycerol + ATP = a 1-O-alkyl-sn-glycero-3-phosphate + ADP + H(+) [RHEA:16937]
  1-O-alkyl-2-acyl-sn-glycerol + ATP = 1-O-alkyl-2-acyl-sn-glycero-3-phosphate + ADP + H(+) [RHEA:44072]
  1-O-hexadecyl-sn-glycerol + ATP = 1-O-hexadecyl-sn-glycero-3-phosphate + ADP + H(+) [RHEA:41672]
  1-O-hexadecyl-2-acetyl-sn-glycerol + ATP = 1-O-hexadecyl-2-acetyl-sn-glycero-3-phosphate + ADP + H(+) [RHEA:41676]
  1-O-hexadecyl-2-(5Z,8Z,11Z,14Z-eicosatetraenoyl)-sn-glycerol + ATP = 1-O-hexadecyl-2-(5Z,8Z,11Z,14Z-eicosatetraenoyl)-sn-glycero-3-phosphate + ADP + H(+) [RHEA:40403]
  1-hexadecanoyl-2-(9Z-octadecenoyl)-sn-glycerol + ATP = 1-hexadecanoyl-2-(9Z-octadecenoyl)-sn-glycero-3-phosphate + ADP + H(+) [RHEA:43416]
  1-O-hexadecyl-2-(9Z-octadecenoyl)-sn-glycerol + ATP = 1-O-hexadecyl-2-(9Z-octadecenoyl)-sn-glycero-3-phosphate + ADP + H(+) [RHEA:40407]
  1,2-dihexadecanoyl-sn-glycerol + ATP = 1,2-dihexadecanoyl-sn-glycero-3-phosphate + ADP + H(+) [RHEA:63324]
  2-(9Z-octadecenoyl)-glycerol + ATP = 2-(9Z-octadecenoyl)-sn-glycero-3-phosphate + ADP + H(+) [RHEA:63328]
